Vibrio natriegens CCUG 16373
============================

Carbohydrate-active enzymes of this genome, by CAZy family (locus or protein name [GenBank protein]).
Taxonomy ID: 691
Lineage: cellular organisms; Bacteria; Pseudomonadati; Pseudomonadota; Gammaproteobacteria; Vibrionales; Vibrionaceae; Vibrio; Vibrio harveyi group
Glycoside Hydrolases (GH) in 56 proteins; GlycosylTransferases (GT) in 37 proteins; Polysaccharide Lyases (PL) in 3 proteins; Carbohydrate Esterases (CE) in 3 proteins; Carbohydrate-Binding Modules (CBM) in 15 proteins

GH1
  BA893_05140 [ANQ21079.1]
  BA893_19205 [ANQ23766.1]
  BA893_18525 [ANQ23639.1]
  BA893_18535 [ANQ23641.1]
GH2
  BA893_16760 [ANQ24854.1]
GH3
  BA893_02745 [ANQ20654.1]
  BA893_23535 [ANQ24571.1]
  BA893_20465 [ANQ23998.1]
GH4
  BA893_18355 [ANQ23607.1]
GH5
  BA893_23980 [ANQ24656.1]
GH5+CBM27
  BA893_23975 [ANQ24655.1]
GH9
  BA893_12855 [ANQ22521.1]
GH13
  BA893_16465 [ANQ23262.1]
  BA893_03685 [ANQ20829.1]
  BA893_00040 [ANQ20154.1]
  BA893_16390 [ANQ23248.1]
  BA893_23545 [ANQ24573.1]
GH18+CBM5
  BA893_17290 [ANQ23413.1]
GH19
  BA893_22070 [ANQ24299.1]
GH20
  BA893_12865 [ANQ22523.1]
  BA893_09335 [ANQ21864.1]
GH23
  BA893_02770 [ANQ20659.1]
  BA893_02795 [ANQ20664.1]
  BA893_13595 [ANQ22651.1]
  BA893_03465 [ANQ20785.1]
  BA893_24405 [ANQ24933.1]
GH23+CBM50+CBM50+CBM50
  BA893_11800 [ANQ22323.1]
GH24
  BA893_24980 [ANQ24840.1]
GH29
  BA893_11300 [ANQ22224.1]
GH32
  BA893_06810 [ANQ21391.1]
  BA893_16705 [ANQ23307.1]
GH36
  BA893_06270 [ANQ21287.1]
GH42
  BA893_23875 [ANQ24635.1]
GH43
  BA893_16890 [ANQ23339.1]
GH53
  BA893_23910 [ANQ24642.1]
  BA893_23880 [ANQ24636.1]
GH68
  BA893_16710 [ANQ23308.1]
GH73
  BA893_04105 [ANQ20886.1]
GH77
  BA893_16405 [ANQ23251.1]
GH88
  BA893_16740 [ANQ23313.1]
GH94
  BA893_12870 [ANQ22524.1]
GH102
  BA893_12340 [ANQ22426.1]
GH103
  BA893_04520 [ANQ20966.1]
GH112
  BA893_16735 [ANQ23312.1]
GH130
  BA893_24005 [ANQ24661.1]
  BA893_24000 [ANQ24660.1]
GH154
  BA893_16795 [ANQ23322.1]
GHnc
  BA893_13120 [ANQ23174.1]
  BA893_19540 [ANQ23825.1]
  BA893_10460 [ANQ22067.1]
  BA893_03720 [ANQ20835.1]
GT1
  BA893_01975 [ANQ20506.1]
GT2
  BA893_01420 [ANQ20402.1]
  BA893_01400 [ANQ20398.1]
  BA893_01195 [ANQ20358.1]
  BA893_10320 [ANQ22040.1]
  BA893_09575 [ANQ21907.1]
GT4
  BA893_01410 [ANQ20400.1]
  BA893_01345 [ANQ20387.1]
  BA893_09570 [ANQ21906.1]
  BA893_01360 [ANQ20390.1]
  BA893_09540 [ANQ21900.1]
  BA893_09530 [ANQ21899.1]
  BA893_01425 [ANQ20403.1]
  BA893_09535 [ANQ23138.1]
  BA893_01190 [ANQ20357.1]
  BA893_01365 [ANQ20391.1]
  BA893_24525 [ANQ24753.1]
  BA893_24510 [ANQ24750.1]
GT5
  BA893_05530 [ANQ21154.1]
GT9
  BA893_01200 [ANQ20359.1]
  BA893_01260 [ANQ20371.1]
GT19
  BA893_11845 [ANQ22332.1]
GT28
  BA893_02360 [ANQ20579.1]
GT30
  BA893_01255 [ANQ20370.1]
GT32
  BA893_01405 [ANQ20399.1]
GT35
  BA893_16410 [ANQ23252.1]
GT51
  BA893_16395 [ANQ23249.1]
  BA893_14370 [ANQ22772.1]
  BA893_12940 [ANQ22538.1]
  BA893_19840 [ANQ23879.1]
GT119
  BA893_02355 [ANQ20578.1]
  BA893_03725 [ANQ20836.1]
GT121
  BA893_09550 [ANQ21902.1]
  BA893_12475 [ANQ22450.1]
GT122
  BA893_01415 (fragment) [ANQ20401.1]
GTnc
  BA893_09560 [ANQ21904.1]
  BA893_01340 [ANQ20386.1]
PL8
  BA893_16730 [ANQ23311.1]
PL8+CBM96
  BA893_11240 [ANQ22212.1]
PL8+CBMnc
  BA893_09595 [ANQ21911.1]
CE4
  BA893_07545 [ANQ21529.1]
CE9
  BA893_04285 [ANQ20921.1]
CE11
  BA893_02385 [ANQ20583.1]
CBM5+GH18+CBM5
  BA893_21910 [ANQ24269.1]
CBM34+GH13
  BA893_10595 [ANQ22093.1]
CBM41+CBM48+GH13
  BA893_16460 [ANQ23261.1]
CBM48+GH13
  BA893_16485 [ANQ23266.1]
  BA893_16400 [ANQ23250.1]
CBM50
  BA893_13245 [ANQ22585.1]
  BA893_15840 [ANQ23009.1]
CBM50+CBM50+CBM50
  BA893_14660 [ANQ22830.1]
CBM69
  BA893_16470 [ANQ23263.1]